Gluconeogenesis in Liquorilactobacillus vini DSM 20605

Class: Carbohydrate biosynthesis. Proteins placed by automatic annotation (unreviewed entries).

Member: fructose-bisphosphatase (EC 3.1.3.11). Genes: fbp (FD21_GL000640, A0A0R2CFS4)
  beta-D-fructose 1,6-bisphosphate + H2O = beta-D-fructose 6-phosphate + phosphate [RHEA:11064]
Member: pyruvate, water dikinase (EC 2.7.9.2). Genes: FD21_GL001229 (A0A0R2C9R6)
  pyruvate + ATP + H2O = phosphoenolpyruvate + AMP + phosphate + 2 H(+) [RHEA:11364]
Member: glucose-6-phosphate isomerase (EC 5.3.1.9). Genes: pgi (FD21_GL001026, A0A0R2CBV0)
  alpha-D-glucose 6-phosphate = beta-D-fructose 6-phosphate [RHEA:11816]
Member: triose-phosphate isomerase (EC 5.3.1.1). Genes: tpiA (FD21_GL000820, A0A0R2CKX5)
  D-glyceraldehyde 3-phosphate = dihydroxyacetone phosphate [RHEA:18585]
